# Cell cycle organisation > mitosis and meiosis > chromosome segregation > kinetochore proteins > NDC80 outer kinetochore complex > component MUN/SPC24

Organism: Durio zibethinus
Source: MapMan bin assignment (PLAZA 5.0)

Genes assigned to this bin (2):
- Duzib093G0558
- Duzib106G1969

Identifier: 13.3.2.3.2.4
Parent bin: Cell cycle organisation > mitosis and meiosis > chromosome segregation > kinetochore proteins > NDC80 outer kinetochore complex
